EMBL GEMs Arenimonas metalli CF5 1: Glutamate metabolism
Organism: Arenimonas metalli CF5 1
4 reactions and 6 genes.
The model file names no subsystems; reactions are grouped by the subsystem or pathway that their identifiers have in BiGG, VMH, KEGG or MetaCyc, so a group may be only a fragment of its pathway.

reaction | equation | compartment | EC | gene rule | PMID
GLNS: Glutamine synthetase | ATP + L-Glutamate + Ammonium => ADP + L-Glutamine + H+ + Phosphate | cytosol | 6.3.1.2 | WP_034210992.1 or WP_034213693.1 | -
GLUSy: Glutamate synthase (NADPH) | 2-Oxoglutarate + L-Glutamine + H+ + NADPH => 2 L-Glutamate + NADP+ | cytosol | 1.4.1.13 | WP_034214048.1 and WP_034214051.1 | -
GLUDC: Glutamate Decarboxylase | L-Glutamate + H+ => 4-Aminobutanoate + CO2 | cytosol | 4.1.1.15 | WP_034212171.1 | -
GLUDxi: Glutamate dehydrogenase  NAD | L-Glutamate + H2O + NAD+ => 2-Oxoglutarate + H+ + NADH + Ammonium | cytosol | 1.4.1.4 | WP_084590612.1 | -

Genes: WP_034210992.1, WP_034213693.1, WP_034212171.1, WP_084590612.1, WP_034214048.1, WP_034214051.1